sulfide oxidation I (to sulfur globules)

Organism: Rhodobacter sphaeroides 2.4.1
Source: GCF_000012905Cyc 28.1 (computationally predicted pathway/genome database)

Reaction steps:
1. n hydrogen sulfide + n electron-transfer quinone => a polysulfide + n electron-transfer quinol (EC 1.8.5.4; R17-RXN)
   enzyme: sulfide-quinone oxidoreductase, encoded by sqr (RSP_3562)

Genes (1): sqr

Identifier: P222-PWY
Pathway class: Chemoautotrophic Energy Metabolism; Sulfide Oxidation
Evidence: computational
